One subsystem of 16bestgem Scytosiphon promiscuus MALE, a genome-scale metabolic model of Scytosiphon promiscuus: 3 reactions and 55 genes.

1. cytochrome-c oxidase
   8 H+ [cytosol] + dioxygen [cytosol] + 4 a reduced c-type cytochrome [extracellular] → 4 H+ [extracellular] + 2 H2O [cytosol] + 4 an oxidized c-type cytochrome [extracellular]
   Genes: (S_promiscuus_M_contig19_4638_1) or (S_promiscuus_M_contig10_979_1) or (S_promiscuus_M_contig36_11164_1) or (S_promiscuus_M_contig43_13390_1) or (S_promiscuus_M_contig98_19205_1) or (S_promiscuus_M_contig98_19199_1) or (S_promiscuus_M_contig98_19208_1 and S_promiscuus_M_contig98_19193_1)

2. NADH dehydrogenase (ubiquinone-8 )
   NADH [cytosol] + a ubiquinone [cytosol] + 5 H+ [cytosol] ⇌ 4 H+ [extracellular] + NAD+ [cytosol] + a ubiquinol [cytosol]
   Genes: (S_promiscuus_M_contig8_18013_1) or (S_promiscuus_M_contig8_18233_1) or (S_promiscuus_M_contig28_8150_1) or (S_promiscuus_M_contig49_14249_1) or (S_promiscuus_M_contig36_11118_1) or (S_promiscuus_M_contig18_4241_1) or (S_promiscuus_M_contig26_7535_1) or (S_promiscuus_M_contig60_16656_1) or (S_promiscuus_M_contig8_18209_1) or (S_promiscuus_M_contig32_10260_1) or (S_promiscuus_M_contig23_6824_1) or (S_promiscuus_M_contig18_4303_1) or (S_promiscuus_M_contig29_8497_1) or (S_promiscuus_M_contig19_4537_1) or (S_promiscuus_M_contig8_17840_1) or (S_promiscuus_M_contig19_4369_1) or (S_promiscuus_M_contig10_1183_1) or (S_promiscuus_M_contig9_19069_1) or (S_promiscuus_M_contig39_11824_1) or (S_promiscuus_M_contig3_9022_1) or (S_promiscuus_M_contig29_8497_1 and S_promiscuus_M_contig36_11062_1 and S_promiscuus_M_contig9_19069_1) or (S_promiscuus_M_contig98_19200_1) or (S_promiscuus_M_contig7_17505_1) or (S_promiscuus_M_contig48_14000_1) or (S_promiscuus_M_contig8_18014_1 and S_promiscuus_M_contig8_18013_1) or (S_promiscuus_M_contig31_10099_1) or (S_promiscuus_M_contig98_19204_1) or (S_promiscuus_M_contig98_19202_1) or (S_promiscuus_M_contig98_19196_1) or (S_promiscuus_M_contig62_16769_1) or (S_promiscuus_M_contig98_19203_1) or (S_promiscuus_M_contig36_11062_1) or (S_promiscuus_M_contig45_13677_1) or (S_promiscuus_M_contig2_5361_1) or (S_promiscuus_M_contig56_15666_1) or (S_promiscuus_M_contig4_12610_1) or (S_promiscuus_M_contig3_9545_1) or (S_promiscuus_M_contig5_14298_1)

3. ubiquinol-cytochrome-c reductase
   2 an oxidized CycA1 cytochrome [extracellular] + a ubiquinol [cytosol] ⇌ 2 a reduced CycA1 cytochrome [extracellular] + a ubiquinone [cytosol] + 2 H+ [cytosol]
   Genes: (S_promiscuus_M_contig26_7628_1) or (S_promiscuus_M_contig22_6347_1) or (S_promiscuus_M_contig28_8299_1) or (S_promiscuus_M_contig19_4516_1) or (S_promiscuus_M_contig3_9322_1) or (S_promiscuus_M_contig98_19206_1) or (S_promiscuus_M_contig30_9781_1) or (S_promiscuus_M_contig36_11296_1) or (S_promiscuus_M_contig26_7624_1) or (S_promiscuus_M_contig71_17627_1)

Subsystem: Fe(II) oxidation